7,8-dihydroneopterin triphosphate biosynthesis in Paecilomyces variotii

Class: Cofactor biosynthesis. Proteins placed by automatic annotation (unreviewed entries).

Other members. Genes: C8Q69DRAFT_52301 (A0A443I821)
